L-tryptophan biosynthesis in Spirosoma fluviale

Class: Amino-acid biosynthesis. Proteins placed by automatic annotation (unreviewed entries).

Sub-pathway: L-tryptophan from chorismate
Step 2 of 5: anthranilate phosphoribosyltransferase (EC 2.4.2.18). Genes: trpD (SAMN06269250_5395, A0A286GNE3)
  N-(5-phospho-beta-D-ribosyl)anthranilate + diphosphate = 5-phospho-alpha-D-ribose 1-diphosphate + anthranilate [RHEA:11768]
Step 3 of 5: phosphoribosylanthranilate isomerase (EC 5.3.1.24). Genes: trpF (SAMN06269250_0358, A0A286F4S1), SAMN06269250_0777 (A0A286F754), trpF (SAMN06269250_5393, A0A286GM39)
  N-(5-phospho-beta-D-ribosyl)anthranilate = 1-(2-carboxyphenylamino)-1-deoxy-D-ribulose 5-phosphate [RHEA:21540]
Step 4 of 5: indole-3-glycerol-phosphate synthase (EC 4.1.1.48). Genes: trpC (SAMN06269250_5394, A0A286GM46)
  1-(2-carboxyphenylamino)-1-deoxy-D-ribulose 5-phosphate + H(+) = (1S,2R)-1-C-(indol-3-yl)glycerol 3-phosphate + CO2 + H2O [RHEA:23476]
Step 5 of 5: tryptophan synthase (EC 4.2.1.20). Genes: trpA (SAMN06269250_5389, A0A286GM26), trpB (SAMN06269250_5390, A0A286GNN8)
  (1S,2R)-1-C-(indol-3-yl)glycerol 3-phosphate + L-serine = D-glyceraldehyde 3-phosphate + L-tryptophan + H2O [RHEA:10532]
